[NiFe] hydrogenase maturation in Parabacteroides distasonis ATCC 8503

Class: Protein modification. Proteins placed by automatic annotation (unreviewed entries).

Member. Genes: BDI_1807 (A6LCY2)
  C-terminal L-cysteinyl-[HypE protein] + carbamoyl phosphate + ATP + H2O = C-terminal S-carboxamide-L-cysteinyl-[HypE protein] + AMP + phosphate + diphosphate + H(+) [RHEA:55636]
